Solute transport > carrier-mediated transport > MFS superfamily > organic anion transporter (OATP)
Brassica napus, MapMan bin assignment (PLAZA 5.0)

Identifier: 24.2.2.12
Parent bin: Solute transport > carrier-mediated transport > MFS superfamily

Genes assigned to this bin (6):
- A04p17190
- A06p31230
- A06p32550
- C03p60000
- C03p61750
- C04p52030
